Pathway: Lysine degradation - Anarhichas minor (spotted wolffish)
KEGG pathway amir00310
Organism: Anarhichas minor (spotted wolffish) (Eukaryotes > Animals > Fishes > other Teleostei)
The steps and any description are KEGG's general ones. This genome's genes are matched to them by orthology.
Only part of this genome's gene assignments is listed here.
Class: Metabolism > Amino acid metabolism

Lysine degradation, lysine => saccharopine => acetoacetyl-CoA (module M00032, partly present)
1. L-Lysine => N6-(L-1,3-Dicarboxypropyl)-L-lysine. N6-(L-1,3-Dicarboxypropyl)-L-lysine + NADP+ + H2O <=> L-Lysine + 2-Oxoglutarate + NADPH + H+ (R00716, EC 1.5.1.8). Catalysed by alpha-aminoadipic semialdehyde synthase: aass (142947833).
2. N6-(L-1,3-Dicarboxypropyl)-L-lysine <=> L-2-Aminoadipate 6-semialdehyde. N6-(L-1,3-Dicarboxypropyl)-L-lysine + NAD+ + H2O <=> L-Glutamate + L-2-Aminoadipate 6-semialdehyde + NADH + H+ (R02313, EC 1.5.1.9). Catalysed by alpha-aminoadipic semialdehyde synthase: aass.
3. L-2-Aminoadipate 6-semialdehyde => L-2-Aminoadipate. Reaction R03102 or R03103.
4. L-2-Aminoadipate <=> 2-Oxoadipate. L-2-Aminoadipate + 2-Oxoglutarate <=> 2-Oxoadipate + L-Glutamate (R01939, EC 2.6.1.39). Catalysed by kynurenine/2-aminoadipate aminotransferase: aadat (142950894).
5. 2-Oxoadipate + Enzyme N6-(lipoyl)lysine => [Dihydrolipoyllysine-residue succinyltransferase] S-glutaryldihydrolipoyllysine. 2-Oxoadipate + Enzyme N6-(lipoyl)lysine <=> [Dihydrolipoyllysine-residue succinyltransferase] S-glutaryldihydrolipoyllysine + CO2 (R01940, EC 1.2.4.-). Catalysed by 2-oxoadipate dehydrogenase E1 component: dhtkd1 (142947633). Alternatively: 2-Oxoadipate + Thiamin diphosphate <=> 4-Carboxy-1-hydroxybutyryl-ThPP + CO2 (R13166, EC 1.2.4.-). Catalysed by 2-oxoadipate dehydrogenase E1 component: dhtkd1. Then: 4-Carboxy-1-hydroxybutyryl-ThPP + Enzyme N6-(lipoyl)lysine <=> [Dihydrolipoyllysine-residue succinyltransferase] S-glutaryldihydrolipoyllysine + Thiamin diphosphate (R13167, EC 1.2.4.-). Catalysed by 2-oxoadipate dehydrogenase E1 component: dhtkd1.
6. [Dihydrolipoyllysine-residue succinyltransferase] S-glutaryldihydrolipoyllysine => Glutaryl-CoA. Glutaryl-CoA + Enzyme N6-(dihydrolipoyl)lysine <=> CoA + [Dihydrolipoyllysine-residue succinyltransferase] S-glutaryldihydrolipoyllysine (R02571, EC 2.3.1.61). Catalysed by 2-oxoglutarate dehydrogenase E2 component (dihydrolipoamide succinyltransferase): 142942364, dlst (142968344).
* Alternative to steps 5-6: 2-Oxoadipate => Glutaryl-CoA. 2-Oxoadipate + CoA + NAD+ <=> Glutaryl-CoA + CO2 + NADH + H+ (R01933, EC 1.2.1.-). Catalysed by dihydrolipoyl dehydrogenase: dld (142943624); 2-oxoglutarate dehydrogenase E2 component (dihydrolipoamide succinyltransferase): 142942364, dlst; 2-oxoadipate dehydrogenase E1 component: dhtkd1.
7. New starting compound: Enzyme N6-(dihydrolipoyl)lysine => Enzyme N6-(lipoyl)lysine. Enzyme N6-(dihydrolipoyl)lysine + NAD+ <=> Enzyme N6-(lipoyl)lysine + NADH + H+ (R07618, EC 1.8.1.4). Catalysed by dihydrolipoyl dehydrogenase: dld.
8. From the product of step 6: Glutaryl-CoA => Crotonoyl-CoA. Glutaryl-CoA + Electron-transferring flavoprotein <=> Crotonoyl-CoA + Reduced electron-transferring flavoprotein + CO2 (R02488, EC 1.3.8.6). Catalysed by glutaryl-CoA dehydrogenase: gcdhb (142941076), gcdha (142948665).
9. Crotonoyl-CoA => (S)-3-Hydroxybutanoyl-CoA. (S)-3-Hydroxybutanoyl-CoA <=> Crotonoyl-CoA + H2O (R03026, EC 4.2.1.17). Catalysed by enoyl-CoA hydratase: echs1 (142932904); enoyl-CoA hydratase / 3-hydroxyacyl-CoA dehydrogenase / 3,2-trans-enoyl-CoA isomerase: ehhadh (142968583); enoyl-CoA hydratase / long-chain 3-hydroxyacyl-CoA dehydrogenase: hadhab (142968044).
10. (S)-3-Hydroxybutanoyl-CoA <=> Acetoacetyl-CoA. (S)-3-Hydroxybutanoyl-CoA + NAD+ <=> Acetoacetyl-CoA + NADH + H+ (R01975, EC 1.1.1.35). Catalysed by 3-hydroxyacyl-CoA dehydrogenase: hadh (142949607); enoyl-CoA hydratase / 3-hydroxyacyl-CoA dehydrogenase / 3,2-trans-enoyl-CoA isomerase: ehhadh.

Further reactions
* Protein lysine => Procollagen 5-hydroxy-L-lysine. Protein lysine + 2-Oxoglutarate + Oxygen <=> Procollagen 5-hydroxy-L-lysine + Succinate + CO2 (R03376, EC 1.14.11.4). Catalysed by procollagen-lysine,2-oxoglutarate 5-dioxygenase 2: plod2 (142937498); lysyl hydroxylase/galactosyltransferase/glucosyltransferase: plod3 (142943504).
* Procollagen 5-hydroxy-L-lysine => 5-(D-Galactosyloxy)-L-lysine-procollagen. UDP-alpha-D-galactose + Procollagen 5-hydroxy-L-lysine <=> UDP + 5-(D-Galactosyloxy)-L-lysine-procollagen (R03380, EC 2.4.1.50). Catalysed by collagen beta-1,O-galactosyltransferase: cercam (142935383), colgalt1a (142944725), colgalt2b (142946942), 142948641; lysyl hydroxylase/galactosyltransferase/glucosyltransferase: plod3.
* Protein lysine => Protein N6-methyl-L-lysine. Protein lysine + S-Adenosyl-L-methionine <=> Protein N6-methyl-L-lysine + S-Adenosyl-L-homocysteine (R03875, EC 2.1.1.354, 2.1.1.356, 2.1.1.367). Catalysed by [histone H3]-lysine4 N-trimethyltransferase MLL1: kmt2a (142958942); [histone H3]-lysine4 N-trimethyltransferase MLL5: kmt2e (142971021); [histone H3]-lysine4 N-trimethyltransferase SETD1: setd1a (142945042); [histone H3]-lysine27 N-trimethyltransferase EZH2: ezh2 (142937754); [histone H3]-lysine27 N-trimethyltransferase EZH1: ezh1 (142943698); [histone H3]-lysine9 N-methyltransferase: prdm16 (142960397).
* Protein N6-methyl-L-lysine => Protein N6,N6-dimethyl-L-lysine. S-Adenosyl-L-methionine + Protein N6-methyl-L-lysine <=> S-Adenosyl-L-homocysteine + Protein N6,N6-dimethyl-L-lysine (R04866, EC 2.1.1.354, 2.1.1.356). Catalysed by [histone H3]-lysine4 N-trimethyltransferase MLL1: kmt2a; [histone H3]-lysine4 N-trimethyltransferase MLL5: kmt2e; [histone H3]-lysine4 N-trimethyltransferase SETD1: setd1a; [histone H3]-lysine27 N-trimethyltransferase EZH2: ezh2; [histone H3]-lysine27 N-trimethyltransferase EZH1: ezh1.
* Protein N6,N6-dimethyl-L-lysine => Protein N6,N6,N6-trimethyl-L-lysine. S-Adenosyl-L-methionine + Protein N6,N6-dimethyl-L-lysine <=> S-Adenosyl-L-homocysteine + Protein N6,N6,N6-trimethyl-L-lysine (R04867, EC 2.1.1.354, 2.1.1.356). Catalysed by [histone H3]-lysine4 N-trimethyltransferase MLL1: kmt2a; [histone H3]-lysine4 N-trimethyltransferase MLL5: kmt2e; [histone H3]-lysine4 N-trimethyltransferase SETD1: setd1a; [histone H3]-lysine27 N-trimethyltransferase EZH2: ezh2; [histone H3]-lysine27 N-trimethyltransferase EZH1: ezh1.
* 4-Trimethylammoniobutanal => 4-Trimethylammoniobutanoate. 4-Trimethylammoniobutanal + NAD+ + H2O <=> 4-Trimethylammoniobutanoate + NADH + H+ (R03283, EC 1.2.1.3, 1.2.1.47). Catalysed by aldehyde dehydrogenase family 9 member A1: aldh9a1b (142955907), aldh9a1a.1 (142967872).
